Organism: Aspergillus tamarii. Proteins placed by automatic annotation (unreviewed entries).

Sub-pathway: acetate and pyruvate from L-glutamate
Step 2 of 4: methylaspartate ammonia-lyase (EC 4.3.1.2). Genes: BDV40DRAFT_308810 (A0A5N6UFN1)
  (2S,3S)-3-methyl-L-aspartate = mesaconate + NH4(+) [RHEA:12829]

Pathway: L-glutamate degradation via mesaconate pathway (amino-acid degradation) in Aspergillus tamarii.
